Phospholipase C-mediated cascade; FGFR2

Organism: Drosophila melanogaster
Source: Reactome R-DME-5654221

Inferred computationally, by protein orthology, from the curated human pathway; names of forms and residue numbers follow that pathway's proteins.

Evidence (PubMed): 15863030, 1656221, 10579907

Parent pathway: Downstream signaling of activated FGFR2

Steps in order:

Step 1: Activated FGFR2 binds PLCG1
Equation: Activated FGFR2 + sl(2-1290) + PIP3 => activated FGFR2:PLCG1
Takes place in: plasma membrane
Where:
  Activated FGFR2 = any of Activated FGFR2b homodimer bound to FGF, Activated FGFR2c homodimer bound to FGF
  Activated FGFR2b homodimer bound to FGF = any of Activated FGFR2b long homodimer, Activated FGFR2b short homodimer bound to FGF
  Activated FGFR2b long homodimer = complex of 2 Homologues of p-8Y-FGFR2-3, 2 bnl(18-239), HS
  Homologues of p-8Y-FGFR2-3 = any of p-8Y-FGFR2-3 (htl), p-8Y-FGFR2-3 (btl)
  p-8Y-FGFR2-3 (htl): with O4'-phospho-L-tyrosine at 467, O4'-phospho-L-tyrosine at 587, O4'-phospho-L-tyrosine at 589, O4'-phospho-L-tyrosine at 657, O4'-phospho-L-tyrosine at 658, O4'-phospho-L-tyrosine at 734, O4'-phospho-L-tyrosine at 770, O4'-phospho-L-tyrosine at 780
  p-8Y-FGFR2-3 (btl): with O4'-phospho-L-tyrosine at 467, O4'-phospho-L-tyrosine at 587, O4'-phospho-L-tyrosine at 589, O4'-phospho-L-tyrosine at 657, O4'-phospho-L-tyrosine at 658, O4'-phospho-L-tyrosine at 734, O4'-phospho-L-tyrosine at 770, O4'-phospho-L-tyrosine at 780
  HS = heparan sulfate
  Activated FGFR2b short homodimer bound to FGF = complex of 2 Homologues of Phosphorylated Fibroblast growth factor receptor 2b short, 2 bnl(18-239), HS
  Homologues of Phosphorylated Fibroblast growth factor receptor 2b short = any of phospho-Phosphorylated Fibroblast growth factor receptor 2b short (htl), phospho-Phosphorylated Fibroblast growth factor receptor 2b short (btl)
  phospho-Phosphorylated Fibroblast growth factor receptor 2b short (htl): with O4'-phospho-L-tyrosine at 465, O4'-phospho-L-tyrosine at 585, O4'-phospho-L-tyrosine at 587, O4'-phospho-L-tyrosine at 655, O4'-phospho-L-tyrosine at 656, O4'-phospho-L-tyrosine at 732, O4'-phospho-L-tyrosine at 768, O4'-phospho-L-tyrosine at 777
  phospho-Phosphorylated Fibroblast growth factor receptor 2b short (btl): with O4'-phospho-L-tyrosine at 465, O4'-phospho-L-tyrosine at 585, O4'-phospho-L-tyrosine at 587, O4'-phospho-L-tyrosine at 655, O4'-phospho-L-tyrosine at 656, O4'-phospho-L-tyrosine at 732, O4'-phospho-L-tyrosine at 768, O4'-phospho-L-tyrosine at 777
  Activated FGFR2c homodimer bound to FGF = any of Activated FGFR2c long homodimer, Activated FGFR2c short homodimer bound to FGF
  Activated FGFR2c long homodimer = complex of 2 bnl(31-206), 2 Homologues of p-8Y-FGFR2c long, HS
  Homologues of p-8Y-FGFR2c long = any of p-8Y-FGFR2c long (htl), p-8Y-FGFR2c long (btl)
  p-8Y-FGFR2c long (htl): with O4'-phospho-L-tyrosine at 466, O4'-phospho-L-tyrosine at 586, O4'-phospho-L-tyrosine at 588, O4'-phospho-L-tyrosine at 656, O4'-phospho-L-tyrosine at 657, O4'-phospho-L-tyrosine at 733, O4'-phospho-L-tyrosine at 769, O4'-phospho-L-tyrosine at 779
  p-8Y-FGFR2c long (btl): with O4'-phospho-L-tyrosine at 466, O4'-phospho-L-tyrosine at 586, O4'-phospho-L-tyrosine at 588, O4'-phospho-L-tyrosine at 656, O4'-phospho-L-tyrosine at 657, O4'-phospho-L-tyrosine at 733, O4'-phospho-L-tyrosine at 769, O4'-phospho-L-tyrosine at 779
  Activated FGFR2c short homodimer bound to FGF = complex of 2 bnl(31-206), 2 Homologues of p-8Y-FGFR2-5, HS
  Homologues of p-8Y-FGFR2-5 = any of p-8Y-FGFR2-5 (htl), p-8Y-FGFR2-5 (btl)
  p-8Y-FGFR2-5 (htl): with O4'-phospho-L-tyrosine at 464, O4'-phospho-L-tyrosine at 584, O4'-phospho-L-tyrosine at 586, O4'-phospho-L-tyrosine at 654, O4'-phospho-L-tyrosine at 655, O4'-phospho-L-tyrosine at 731, O4'-phospho-L-tyrosine at 767, O4'-phospho-L-tyrosine at 777
  p-8Y-FGFR2-5 (btl): with O4'-phospho-L-tyrosine at 464, O4'-phospho-L-tyrosine at 584, O4'-phospho-L-tyrosine at 586, O4'-phospho-L-tyrosine at 654, O4'-phospho-L-tyrosine at 655, O4'-phospho-L-tyrosine at 731, O4'-phospho-L-tyrosine at 767, O4'-phospho-L-tyrosine at 777
  PIP3 = 1-phosphatidyl-1D-myo-inositol 3,4,5-trisphosphate(7-)
  activated FGFR2:PLCG1 = complex of Activated FGFR2, sl(2-1290), PIP3
Evidence (PubMed): 10652257, 9430633, 1656221, 16844695
Follows, from another pathway: Autocatalytic phosphorylation of FGFR2b (in FGFR2b ligand binding and activation); Autocatalytic phosphorylation of FGFR2c (in FGFR2c ligand binding and activation)
Followed by: step 2

Step 2: Activated FGFR2 phosphorylates PLCG1
Equation: 4 ATP [cytosol] + activated FGFR2:PLCG1 [plasma membrane] => activated FGFR2:p-4Y-PLCG1 [plasma membrane] + 4 ADP [cytosol]
Enzyme or catalyst: activated FGFR2:PLCG1 [plasma membrane], protein tyrosine kinase activity (EC 2.7.10.2)
Where:
  activated FGFR2:p-4Y-PLCG1 = complex of Activated FGFR2, phospho-sl(2-1290) {O4'-phospho-L-tyrosine at 472, O4'-phospho-L-tyrosine at 771, O4'-phospho-L-tyrosine at 783, O4'-phospho-L-tyrosine at 1253}
Evidence (PubMed): 10579907
Followed by: step 3

Step 3: p-4Y-PLCG1 dissociates from activated FGFR2
Equation: activated FGFR2:p-4Y-PLCG1 => Activated FGFR2 + phospho-sl(2-1290) {O4'-phospho-L-tyrosine at 472, O4'-phospho-L-tyrosine at 771, O4'-phospho-L-tyrosine at 783, O4'-phospho-L-tyrosine at 1253}
Takes place in: plasma membrane
Evidence (PubMed): 10579907

Members (4): bnl, btl, htl, sl